Organism: Endobacterium cereale. Proteins placed by automatic annotation (unreviewed entries).

Sub-pathway: N-formimidoyl-L-glutamate from L-histidine
Step 1 of 3: histidine ammonia-lyase (EC 4.3.1.3). Genes: hutH (GAO09_22955, A0A6A8AG96)
  L-histidine = trans-urocanate + NH4(+) [RHEA:21232]
Step 2 of 3: urocanate hydratase (EC 4.2.1.49). Genes: GAO09_01575 (A0A6A8A230), hutU (GAO09_22960, A0A6A8ADQ1)
  4-imidazolone-5-propanoate = trans-urocanate + H2O [RHEA:13101]
Step 3 of 3: imidazolonepropionase (EC 3.5.2.7). Genes: hutI (GAO09_22950, A0A6A8AGG0)
  4-imidazolone-5-propanoate + H2O = N-formimidoyl-L-glutamate [RHEA:23660]

Pathway: L-histidine degradation into L-glutamate (amino-acid degradation) in Endobacterium cereale.
